Pathway: Xylene degradation - Paraglaciecola sp. T6c
KEGG pathway pat00622
Organism: Paraglaciecola sp. T6c (Prokaryotes > Bacteria > other Gammaproteobacteria > Paraglaciecola)
Projected from a reference pathway through KEGG orthologs, so not all of it need apply to this organism.
Class: Metabolism > Xenobiotics biodegradation and metabolism

[Reactions]
  4-Methylbenzyl alcohol => p-Tolualdehyde. 4-Methylbenzyl alcohol + NAD+ <=> p-Tolualdehyde + NADH + H+ (R05282, EC 1.1.1.90). Catalysed by aryl-alcohol dehydrogenase: Patl_3763, Patl_3899.
  2-Methylbenzyl alcohol => 2-Methylbenzaldehyde. 2-Methylbenzyl alcohol + NAD+ <=> 2-Methylbenzaldehyde + NADH + H+ (R05348, EC 1.1.1.90). Catalysed by aryl-alcohol dehydrogenase: Patl_3763, Patl_3899.
  3-Methylbenzyl alcohol => 3-Methylbenzaldehyde. 3-Methylbenzyl alcohol + NAD+ <=> 3-Methylbenzaldehyde + NADH + H+ (R05347, EC 1.1.1.90). Catalysed by aryl-alcohol dehydrogenase: Patl_3763, Patl_3899.
